Organism: Capsella rubella
Source: PlantRegMap
Method: promoter scan with the factor's binding motif, no further support

Genes with the motif in their promoter (961):
Carubv10025143m.g, Carubv10010327m.g, Carubv10005153m.g, Carubv10012285m.g, Carubv10021648m.g, Carubv10014551m.g, Carubv10017008m.g, Carubv10011694m.g, Carubv10011096m.g, Carubv10024726m.g, Carubv10008480m.g, Carubv10001425m.g, Carubv10012789m.g, Carubv10017769m.g, Carubv10015752m.g, Carubv10020853m.g, Carubv10015957m.g, Carubv10015819m.g, Carubv10013190m.g, Carubv10002812m.g, Carubv10003745m.g, Carubv10014670m.g, Carubv10022174m.g, Carubv10006410m.g, Carubv10002363m.g,
Carubv10012438m.g, Carubv10018654m.g, Carubv10020469m.g, Carubv10022250m.g, Carubv10013474m.g, Carubv10000850m.g, Carubv10008869m.g, Carubv10020608m.g, Carubv10019360m.g, Carubv10003827m.g, Carubv10021223m.g, Carubv10000893m.g, Carubv10015672m.g, Carubv10006721m.g, Carubv10024644m.g, Carubv10000002m.g, Carubv10009013m.g, Carubv10012410m.g, Carubv10026051m.g, Carubv10009327m.g, Carubv10003828m.g, Carubv10009346m.g, Carubv10026601m.g, Carubv10025525m.g, Carubv10020576m.g,
Carubv10022536m.g, Carubv10006168m.g, Carubv10015604m.g, Carubv10017861m.g, Carubv10025490m.g, Carubv10021297m.g, Carubv10007239m.g, Carubv10005103m.g, Carubv10018956m.g, Carubv10003259m.g, Carubv10001139m.g, Carubv10020593m.g, Carubv10012383m.g, Carubv10022936m.g, Carubv10024591m.g, Carubv10010518m.g, Carubv10018532m.g, Carubv10021307m.g, Carubv10016357m.g, Carubv10024948m.g, Carubv10004255m.g, Carubv10003311m.g, Carubv10020310m.g, Carubv10011100m.g, Carubv10027533m.g,
Carubv10016082m.g, Carubv10018485m.g, Carubv10019465m.g, Carubv10026169m.g, Carubv10018280m.g, Carubv10001794m.g, Carubv10019092m.g, Carubv10023153m.g, Carubv10023601m.g, Carubv10002029m.g, Carubv10020810m.g, Carubv10028186m.g, Carubv10015809m.g, Carubv10024352m.g, Carubv10012133m.g, Carubv10025569m.g, Carubv10006019m.g, Carubv10000468m.g, Carubv10028341m.g, Carubv10024067m.g, Carubv10018774m.g, Carubv10027599m.g, Carubv10008090m.g, Carubv10020707m.g, Carubv10000647m.g,
Carubv10020111m.g, Carubv10002064m.g, Carubv10010268m.g, Carubv10004693m.g, Carubv10022243m.g, Carubv10017332m.g, Carubv10003392m.g, Carubv10008337m.g, Carubv10003660m.g, Carubv10025302m.g, Carubv10026661m.g, Carubv10028310m.g, Carubv10019011m.g, Carubv10001368m.g, Carubv10027798m.g, Carubv10001894m.g, Carubv10010915m.g, Carubv10028471m.g, Carubv10012117m.g, Carubv10025341m.g, Carubv10022077m.g, Carubv10027072m.g, Carubv10003549m.g, Carubv10012733m.g, Carubv10025703m.g,
Carubv10017532m.g, Carubv10002587m.g, Carubv10008663m.g, Carubv10009313m.g, Carubv10003537m.g, Carubv10023005m.g, Carubv10005941m.g, Carubv10006615m.g, Carubv10015033m.g, Carubv10005242m.g, Carubv10016093m.g, Carubv10003133m.g, Carubv10011206m.g, Carubv10019286m.g, Carubv10007015m.g, Carubv10025969m.g, Carubv10018874m.g, Carubv10006670m.g, Carubv10026919m.g, Carubv10010188m.g, Carubv10011504m.g, Carubv10018572m.g, Carubv10025156m.g, Carubv10012874m.g, Carubv10019607m.g,
Carubv10002433m.g, Carubv10021063m.g, Carubv10019093m.g, Carubv10008623m.g, Carubv10006531m.g, Carubv10006053m.g, Carubv10007476m.g, Carubv10027047m.g, Carubv10026262m.g, Carubv10010489m.g, Carubv10025384m.g, Carubv10022295m.g, Carubv10019547m.g, Carubv10016274m.g, Carubv10004169m.g, Carubv10013156m.g, Carubv10005725m.g, Carubv10003667m.g, Carubv10006709m.g, Carubv10021389m.g, Carubv10010970m.g, Carubv10028350m.g, Carubv10010584m.g, Carubv10022666m.g, Carubv10024769m.g,
Carubv10000518m.g, Carubv10007408m.g, Carubv10028256m.g, Carubv10024744m.g, Carubv10017219m.g, Carubv10010867m.g, Carubv10025171m.g, Carubv10005210m.g, Carubv10007588m.g, Carubv10010657m.g, Carubv10024721m.g, Carubv10007372m.g, Carubv10022375m.g, Carubv10016486m.g, Carubv10016276m.g, Carubv10013248m.g, Carubv10000996m.g, Carubv10028285m.g, Carubv10018087m.g, Carubv10015735m.g, Carubv10018385m.g, Carubv10025477m.g, Carubv10016189m.g, Carubv10005305m.g, Carubv10007561m.g,
Carubv10012708m.g, Carubv10026201m.g, Carubv10021873m.g, Carubv10012122m.g, Carubv10002765m.g, Carubv10002260m.g, Carubv10024322m.g, Carubv10028485m.g, Carubv10003721m.g, Carubv10000869m.g, Carubv10019187m.g, Carubv10000168m.g, Carubv10020132m.g, Carubv10013006m.g, Carubv10005714m.g, Carubv10000754m.g, Carubv10022571m.g, Carubv10022269m.g, Carubv10011180m.g, Carubv10006133m.g, Carubv10027553m.g, Carubv10003122m.g, Carubv10001432m.g, Carubv10021686m.g, Carubv10002867m.g,
Carubv10018781m.g, Carubv10022194m.g, Carubv10004509m.g, Carubv10011901m.g, Carubv10007351m.g, Carubv10020155m.g, Carubv10004360m.g, Carubv10021367m.g, Carubv10002816m.g, Carubv10003052m.g, Carubv10012722m.g, Carubv10007857m.g, Carubv10022427m.g, Carubv10013344m.g, Carubv10015187m.g, Carubv10024601m.g, Carubv10000580m.g, Carubv10015708m.g, Carubv10009619m.g, Carubv10002414m.g, Carubv10022371m.g, Carubv10003153m.g, Carubv10017549m.g, Carubv10011631m.g, Carubv10002441m.g,
Carubv10012954m.g, Carubv10007297m.g, Carubv10011913m.g, Carubv10026804m.g, Carubv10019696m.g, Carubv10019459m.g, Carubv10009259m.g, Carubv10025626m.g, Carubv10028646m.g, Carubv10001149m.g, Carubv10004464m.g, Carubv10024903m.g, Carubv10025218m.g, Carubv10020877m.g, Carubv10022993m.g, Carubv10009323m.g, Carubv10027682m.g, Carubv10003768m.g, Carubv10007039m.g, Carubv10009754m.g, Carubv10012707m.g, Carubv10004151m.g, Carubv10022096m.g, Carubv10007064m.g, Carubv10019046m.g,
Carubv10027214m.g, Carubv10017635m.g, Carubv10001893m.g, Carubv10006130m.g, Carubv10007755m.g, Carubv10012779m.g, Carubv10015872m.g, Carubv10027001m.g, Carubv10027866m.g, Carubv10016301m.g, Carubv10017683m.g, Carubv10012057m.g, Carubv10027772m.g, Carubv10017226m.g, Carubv10023206m.g, Carubv10009430m.g, Carubv10001001m.g, Carubv10010408m.g, Carubv10013264m.g, Carubv10025701m.g, Carubv10025113m.g, Carubv10018094m.g, Carubv10023837m.g, Carubv10007000m.g, Carubv10015039m.g,
Carubv10014648m.g, Carubv10023554m.g, Carubv10007736m.g, Carubv10015770m.g, Carubv10011091m.g, Carubv10024746m.g, Carubv10026652m.g, Carubv10010729m.g, Carubv10019185m.g, Carubv10021169m.g, Carubv10003675m.g, Carubv10007850m.g, Carubv10025397m.g, Carubv10016336m.g, Carubv10015197m.g, Carubv10017070m.g, Carubv10013272m.g, Carubv10018017m.g, Carubv10016326m.g, Carubv10004202m.g, Carubv10026159m.g, Carubv10025393m.g, Carubv10011283m.g, Carubv10003113m.g, Carubv10016148m.g,
Carubv10012727m.g, Carubv10022410m.g, Carubv10001655m.g, Carubv10027829m.g, Carubv10011237m.g, Carubv10019544m.g, Carubv10005682m.g, Carubv10028616m.g, Carubv10025593m.g, Carubv10001809m.g, Carubv10019419m.g, Carubv10018883m.g, Carubv10014647m.g, Carubv10009047m.g, Carubv10002453m.g, Carubv10001956m.g, Carubv10014337m.g, Carubv10000237m.g, Carubv10015292m.g, Carubv10001731m.g, Carubv10012234m.g, Carubv10011579m.g, Carubv10002635m.g, Carubv10025050m.g, Carubv10011546m.g,
Carubv10021156m.g, Carubv10028388m.g, Carubv10021611m.g, Carubv10024838m.g, Carubv10019952m.g, Carubv10007727m.g, Carubv10004329m.g, Carubv10018573m.g, Carubv10008690m.g, Carubv10022284m.g, Carubv10018566m.g, Carubv10015403m.g, Carubv10014257m.g, Carubv10022537m.g, Carubv10019647m.g, Carubv10022682m.g, Carubv10019163m.g, Carubv10022232m.g, Carubv10003710m.g, Carubv10002513m.g, Carubv10015023m.g, Carubv10019477m.g, Carubv10010493m.g, Carubv10001201m.g, Carubv10007241m.g,
Carubv10018892m.g, Carubv10012282m.g, Carubv10002387m.g, Carubv10016747m.g, Carubv10017835m.g, Carubv10021399m.g, Carubv10010998m.g, Carubv10002681m.g, Carubv10017457m.g, Carubv10003725m.g, Carubv10004146m.g, Carubv10014515m.g, Carubv10006601m.g, Carubv10022330m.g, Carubv10008553m.g, Carubv10022343m.g, Carubv10010619m.g, Carubv10021945m.g, Carubv10013778m.g, Carubv10028513m.g, Carubv10009124m.g, Carubv10026195m.g, Carubv10021202m.g, Carubv10026895m.g, Carubv10010465m.g,
Carubv10006443m.g, Carubv10018904m.g, Carubv10020871m.g, Carubv10009816m.g, Carubv10006902m.g, Carubv10014738m.g, Carubv10005543m.g, Carubv10000436m.g, Carubv10017573m.g, Carubv10012506m.g, Carubv10025663m.g, Carubv10011475m.g, Carubv10000748m.g, Carubv10002913m.g, Carubv10017495m.g, Carubv10021851m.g, Carubv10019270m.g, Carubv10009283m.g, Carubv10020185m.g, Carubv10013823m.g, Carubv10002598m.g, Carubv10023984m.g, Carubv10003332m.g, Carubv10013805m.g, Carubv10027029m.g,
Carubv10010004m.g, Carubv10022673m.g, Carubv10008744m.g, Carubv10027978m.g, Carubv10013114m.g, Carubv10005552m.g, Carubv10019016m.g, Carubv10025029m.g, Carubv10003542m.g, Carubv10024296m.g, Carubv10003668m.g, Carubv10007705m.g, Carubv10028132m.g, Carubv10006729m.g, Carubv10017293m.g, Carubv10012865m.g, Carubv10018344m.g, Carubv10016214m.g, Carubv10027324m.g, Carubv10014222m.g, Carubv10000170m.g, Carubv10002739m.g, Carubv10021438m.g, Carubv10000573m.g, Carubv10024682m.g,
Carubv10014741m.g, Carubv10010937m.g, Carubv10021095m.g, Carubv10005788m.g, Carubv10009736m.g, Carubv10022646m.g, Carubv10027879m.g, Carubv10012493m.g, Carubv10026590m.g, Carubv10018816m.g, Carubv10021355m.g, Carubv10016042m.g, Carubv10013483m.g, Carubv10018562m.g, Carubv10006832m.g, Carubv10001682m.g, Carubv10012585m.g, Carubv10009475m.g, Carubv10017494m.g, Carubv10004613m.g, Carubv10002775m.g, Carubv10023217m.g, Carubv10025885m.g, Carubv10004786m.g, Carubv10012159m.g,
Carubv10021217m.g, Carubv10012731m.g, Carubv10001597m.g, Carubv10006827m.g, Carubv10012351m.g, Carubv10015595m.g, Carubv10024912m.g, Carubv10006698m.g, Carubv10005068m.g, Carubv10027126m.g, Carubv10018031m.g, Carubv10015849m.g, Carubv10007019m.g, Carubv10007502m.g, Carubv10002551m.g, Carubv10027354m.g, Carubv10022311m.g, Carubv10008192m.g, Carubv10026572m.g, Carubv10025947m.g, Carubv10026962m.g, Carubv10028303m.g, Carubv10019907m.g, Carubv10007938m.g, Carubv10027179m.g,
Carubv10013361m.g, Carubv10009019m.g, Carubv10025994m.g, Carubv10008547m.g, Carubv10022926m.g, Carubv10023970m.g, Carubv10022704m.g, Carubv10011155m.g, Carubv10003279m.g, Carubv10006809m.g, Carubv10026005m.g, Carubv10009215m.g, Carubv10007334m.g, Carubv10009740m.g, Carubv10001167m.g, Carubv10012715m.g, Carubv10021480m.g, Carubv10016429m.g, Carubv10005188m.g, Carubv10016315m.g, Carubv10001555m.g, Carubv10012302m.g, Carubv10025324m.g, Carubv10018341m.g, Carubv10024904m.g,
Carubv10014795m.g, Carubv10018423m.g, Carubv10002204m.g, Carubv10022819m.g, Carubv10001168m.g, Carubv10027066m.g, Carubv10025006m.g, Carubv10003724m.g, Carubv10015576m.g, Carubv10003960m.g, Carubv10003342m.g, Carubv10023342m.g, Carubv10000963m.g, Carubv10027509m.g, Carubv10001676m.g, Carubv10007601m.g, Carubv10015044m.g, Carubv10019452m.g, Carubv10015971m.g, Carubv10005799m.g, Carubv10022211m.g, Carubv10011313m.g, Carubv10019567m.g, Carubv10015420m.g, Carubv10006748m.g,
Carubv10023451m.g, Carubv10006566m.g, Carubv10015108m.g, Carubv10014702m.g, Carubv10021518m.g, Carubv10010501m.g, Carubv10022227m.g, Carubv10025599m.g, Carubv10018751m.g, Carubv10023867m.g, Carubv10015976m.g, Carubv10008303m.g, Carubv10024961m.g, Carubv10014888m.g, Carubv10016687m.g, Carubv10005633m.g, Carubv10003152m.g, Carubv10027461m.g, Carubv10025920m.g, Carubv10011032m.g, Carubv10001230m.g, Carubv10015397m.g, Carubv10020177m.g, Carubv10024987m.g, Carubv10012716m.g,
Carubv10005453m.g, Carubv10009507m.g, Carubv10001439m.g, Carubv10016643m.g, Carubv10028597m.g, Carubv10024876m.g, Carubv10021840m.g, Carubv10009900m.g, Carubv10023511m.g, Carubv10000264m.g, Carubv10009451m.g, Carubv10024861m.g, Carubv10023129m.g, Carubv10000480m.g, Carubv10011139m.g, Carubv10024473m.g, Carubv10004491m.g, Carubv10011890m.g, Carubv10020378m.g, Carubv10025227m.g, Carubv10025220m.g, Carubv10022530m.g, Carubv10019466m.g, Carubv10028367m.g, Carubv10000815m.g,
Carubv10018681m.g, Carubv10020709m.g, Carubv10019589m.g, Carubv10026976m.g, Carubv10005672m.g, Carubv10010647m.g, Carubv10019783m.g, Carubv10008398m.g, Carubv10020604m.g, Carubv10002180m.g, Carubv10005546m.g, Carubv10002247m.g, Carubv10028229m.g, Carubv10008610m.g, Carubv10023923m.g, Carubv10023093m.g, Carubv10025196m.g, Carubv10027492m.g, Carubv10026935m.g, Carubv10020976m.g, Carubv10005035m.g, Carubv10027636m.g, Carubv10027965m.g, Carubv10009647m.g, Carubv10002160m.g,
Carubv10001004m.g, Carubv10011080m.g, Carubv10019690m.g, Carubv10019188m.g, Carubv10007743m.g, Carubv10007362m.g, Carubv10006965m.g, Carubv10022155m.g, Carubv10023230m.g, Carubv10024569m.g, Carubv10007495m.g, Carubv10006658m.g, Carubv10003384m.g, Carubv10027565m.g, Carubv10028066m.g, Carubv10019005m.g, Carubv10010944m.g, Carubv10000311m.g, Carubv10024787m.g, Carubv10018195m.g, Carubv10019063m.g, Carubv10028055m.g, Carubv10017777m.g, Carubv10009529m.g, Carubv10010989m.g,
Carubv10006057m.g, Carubv10013948m.g, Carubv10013687m.g, Carubv10008015m.g, Carubv10008822m.g, Carubv10006790m.g, Carubv10025669m.g, Carubv10015506m.g, Carubv10019345m.g, Carubv10018919m.g, Carubv10005483m.g, Carubv10014490m.g, Carubv10028158m.g, Carubv10022008m.g, Carubv10012397m.g, Carubv10002486m.g, Carubv10015998m.g, Carubv10021033m.g, Carubv10028543m.g, Carubv10009778m.g, Carubv10012166m.g, Carubv10018988m.g, Carubv10019169m.g, Carubv10015676m.g, Carubv10015865m.g,
Carubv10012145m.g, Carubv10006031m.g, Carubv10022384m.g, Carubv10024209m.g, Carubv10026613m.g, Carubv10017716m.g, Carubv10022440m.g, Carubv10013791m.g, Carubv10015718m.g, Carubv10012355m.g, Carubv10024597m.g, Carubv10027980m.g, Carubv10027055m.g, Carubv10005945m.g, Carubv10012014m.g, Carubv10018419m.g, Carubv10024683m.g, Carubv10028628m.g, Carubv10022029m.g, Carubv10008803m.g, Carubv10016193m.g, Carubv10013521m.g, Carubv10006634m.g, Carubv10019300m.g, Carubv10022706m.g,
Carubv10024575m.g, Carubv10015758m.g, Carubv10009940m.g, Carubv10013252m.g, Carubv10024658m.g, Carubv10002312m.g, Carubv10026817m.g, Carubv10018288m.g, Carubv10006687m.g, Carubv10007794m.g, Carubv10019107m.g, Carubv10010175m.g, Carubv10018237m.g, Carubv10022147m.g, Carubv10002084m.g, Carubv10009400m.g, Carubv10018151m.g, Carubv10008236m.g, Carubv10003670m.g, Carubv10022924m.g, Carubv10022991m.g, Carubv10020477m.g, Carubv10019228m.g, Carubv10002621m.g, Carubv10018144m.g,
Carubv10006728m.g, Carubv10011822m.g, Carubv10002763m.g, Carubv10025204m.g, Carubv10003219m.g, Carubv10011082m.g, Carubv10013218m.g, Carubv10009522m.g, Carubv10024924m.g, Carubv10018820m.g, Carubv10006481m.g, Carubv10026333m.g, Carubv10027200m.g, Carubv10016620m.g, Carubv10021733m.g, Carubv10012119m.g, Carubv10012541m.g, Carubv10025381m.g, Carubv10021515m.g, Carubv10008126m.g, Carubv10018686m.g, Carubv10011471m.g, Carubv10024599m.g, Carubv10003270m.g, Carubv10019664m.g,
Carubv10013203m.g, Carubv10022946m.g, Carubv10016086m.g, Carubv10020598m.g, Carubv10003846m.g, Carubv10021386m.g, Carubv10020785m.g, Carubv10017903m.g, Carubv10002214m.g, Carubv10012284m.g, Carubv10003602m.g, Carubv10012537m.g, Carubv10028664m.g, Carubv10025880m.g, Carubv10019368m.g, Carubv10018384m.g, Carubv10020632m.g, Carubv10007422m.g, Carubv10018123m.g, Carubv10015310m.g, Carubv10012511m.g, Carubv10008253m.g, Carubv10027536m.g, Carubv10020430m.g, Carubv10011731m.g,
Carubv10002659m.g, Carubv10013397m.g, Carubv10006433m.g, Carubv10017059m.g, Carubv10014539m.g, Carubv10014186m.g, Carubv10017586m.g, Carubv10006147m.g, Carubv10006845m.g, Carubv10024383m.g, Carubv10015341m.g, Carubv10011563m.g, Carubv10018702m.g, Carubv10000122m.g, Carubv10000123m.g, Carubv10023462m.g, Carubv10010997m.g, Carubv10028392m.g, Carubv10013959m.g, Carubv10013931m.g, Carubv10003064m.g, Carubv10009157m.g, Carubv10015547m.g, Carubv10016512m.g, Carubv10020304m.g,
Carubv10004878m.g, Carubv10024250m.g, Carubv10026928m.g, Carubv10010765m.g, Carubv10022047m.g, Carubv10004260m.g, Carubv10026351m.g, Carubv10028275m.g, Carubv10016779m.g, Carubv10018259m.g, Carubv10006799m.g, Carubv10009878m.g, Carubv10005796m.g, Carubv10021735m.g, Carubv10007838m.g, Carubv10009192m.g, Carubv10027278m.g, Carubv10007996m.g, Carubv10008821m.g, Carubv10018425m.g, Carubv10012038m.g, Carubv10025110m.g, Carubv10000342m.g, Carubv10028253m.g, Carubv10018320m.g,
Carubv10015592m.g, Carubv10001657m.g, Carubv10023433m.g, Carubv10021800m.g, Carubv10028349m.g, Carubv10026073m.g, Carubv10000959m.g, Carubv10024536m.g, Carubv10010586m.g, Carubv10013995m.g, Carubv10025309m.g, Carubv10002941m.g, Carubv10018477m.g, Carubv10010507m.g, Carubv10013471m.g, Carubv10025598m.g, Carubv10019315m.g, Carubv10002847m.g, Carubv10013485m.g, Carubv10015696m.g, Carubv10023887m.g, Carubv10020135m.g, Carubv10025223m.g, Carubv10016655m.g, Carubv10021944m.g,
Carubv10012448m.g, Carubv10012603m.g, Carubv10015120m.g, Carubv10024240m.g, Carubv10006281m.g, Carubv10014115m.g, Carubv10023567m.g, Carubv10008195m.g, Carubv10025596m.g, Carubv10011358m.g, Carubv10024499m.g, Carubv10019139m.g, Carubv10015350m.g, Carubv10014716m.g, Carubv10007446m.g, Carubv10000401m.g, Carubv10003433m.g, Carubv10024801m.g, Carubv10014263m.g, Carubv10003832m.g, Carubv10019553m.g, Carubv10013529m.g, Carubv10016113m.g, Carubv10025499m.g, Carubv10002020m.g,
Carubv10011398m.g, Carubv10012617m.g, Carubv10018854m.g, Carubv10002162m.g, Carubv10023125m.g, Carubv10018407m.g, Carubv10016819m.g, Carubv10025435m.g, Carubv10026129m.g, Carubv10012023m.g, Carubv10020780m.g, Carubv10008144m.g, Carubv10007208m.g, Carubv10003614m.g, Carubv10028105m.g, Carubv10027031m.g, Carubv10020012m.g, Carubv10002930m.g, Carubv10007496m.g, Carubv10016439m.g, Carubv10007184m.g, Carubv10026231m.g, Carubv10006030m.g, Carubv10009536m.g, Carubv10026180m.g,
Carubv10018449m.g, Carubv10017945m.g, Carubv10012311m.g, Carubv10024523m.g, Carubv10006913m.g, Carubv10024531m.g, Carubv10009977m.g, Carubv10018315m.g, Carubv10009890m.g, Carubv10007872m.g, Carubv10012210m.g, Carubv10007329m.g, Carubv10009421m.g, Carubv10007511m.g, Carubv10005559m.g, Carubv10013878m.g, Carubv10012989m.g, Carubv10023785m.g, Carubv10006700m.g, Carubv10026883m.g, Carubv10028384m.g, Carubv10012015m.g, Carubv10016835m.g, Carubv10004479m.g, Carubv10007183m.g,
Carubv10007536m.g, Carubv10025734m.g, Carubv10023892m.g, Carubv10008815m.g, Carubv10017448m.g, Carubv10006816m.g, Carubv10025610m.g, Carubv10007028m.g, Carubv10020756m.g, Carubv10012725m.g, Carubv10007876m.g, Carubv10021451m.g, Carubv10008645m.g, Carubv10021190m.g, Carubv10012624m.g, Carubv10007223m.g, Carubv10020283m.g, Carubv10007062m.g, Carubv10016289m.g, Carubv10012497m.g, Carubv10024603m.g, Carubv10020443m.g, Carubv10001931m.g, Carubv10028441m.g, Carubv10018849m.g,
Carubv10002802m.g, Carubv10012169m.g, Carubv10022680m.g, Carubv10000715m.g, Carubv10009869m.g, Carubv10011226m.g, Carubv10021606m.g, Carubv10015003m.g, Carubv10022437m.g, Carubv10008541m.g, Carubv10003387m.g

Regulon: Carubv10027999m.g targets
